Peptidoglycan biosynthesis - Chryseobacterium gotjawalense
KEGG pathway chrc00550
Organism: Chryseobacterium gotjawalense (Prokaryotes > Bacteria > Bacteroidota > Chryseobacterium)
Genes are placed on KEGG's reference pathway by orthology. The organism may not use every step.
Class: Metabolism > Glycan biosynthesis and metabolism

[Reactions]
- UDP-N-acetyl-alpha-D-glucosamine => UDP-N-acetyl-3-(1-carboxyvinyl)-D-glucosamine. Phosphoenolpyruvate + UDP-N-acetyl-alpha-D-glucosamine <=> UDP-N-acetyl-3-(1-carboxyvinyl)-D-glucosamine + Orthophosphate (R00660, EC 2.5.1.7). Catalysed by UDP-N-acetylglucosamine 1-carboxyvinyltransferase: murA (QGN23_00255).
- UDP-N-acetyl-3-(1-carboxyvinyl)-D-glucosamine => UDP-N-acetylmuramate. UDP-N-acetylmuramate + NAD+ <=> UDP-N-acetyl-3-(1-carboxyvinyl)-D-glucosamine + NADH + H+ (R03191, EC 1.3.1.98). Catalysed by UDP-N-acetylmuramate dehydrogenase: murB (QGN23_12305).
- UDP-N-acetylmuramate => UDP-N-acetylmuramoyl-L-alanine. ATP + UDP-N-acetylmuramate + L-Alanine <=> ADP + Orthophosphate + UDP-N-acetylmuramoyl-L-alanine (R03193, EC 6.3.2.8). Catalysed by UDP-N-acetylmuramate--alanine ligase: murC (QGN23_09780), QGN23_10020.
- UDP-N-acetylmuramoyl-L-alanine => UDP-N-acetylmuramoyl-L-alanyl-D-glutamate. ATP + UDP-N-acetylmuramoyl-L-alanine + D-Glutamate <=> ADP + Orthophosphate + UDP-N-acetylmuramoyl-L-alanyl-D-glutamate (R02783, EC 6.3.2.9). Catalysed by UDP-N-acetylmuramoylalanine--D-glutamate ligase: murD (QGN23_09765).
- UDP-N-acetylmuramoyl-L-alanyl-gamma-D-glutamyl-L-lysine + D-Alanyl-D-alanine => UDPMurNAc(oyl-L-Ala-D-gamma-Glu-L-Lys-D-Ala-D-Ala). ATP + UDP-N-acetylmuramoyl-L-alanyl-gamma-D-glutamyl-L-lysine + D-Alanyl-D-alanine <=> ADP + Orthophosphate + UDPMurNAc(oyl-L-Ala-D-gamma-Glu-L-Lys-D-Ala-D-Ala) (R04573, EC 6.3.2.10). Catalysed by Alr-MurF fusion protein: QGN23_10035; UDP-N-acetylmuramoyl-tripeptide--D-alanyl-D-alanine ligase: murF (QGN23_00295).
- UDPMurNAc(oyl-L-Ala-D-gamma-Glu-L-Lys-D-Ala-D-Ala) + di-trans,poly-cis-Undecaprenyl phosphate => MurAc(oyl-L-Ala-D-gamma-Glu-L-Lys-D-Ala-D-Ala)-diphospho-undecaprenol. UDPMurNAc(oyl-L-Ala-D-gamma-Glu-L-Lys-D-Ala-D-Ala) + di-trans,poly-cis-Undecaprenyl phosphate <=> UMP + MurAc(oyl-L-Ala-D-gamma-Glu-L-Lys-D-Ala-D-Ala)-diphospho-undecaprenol (R05629, EC 2.7.8.13). Catalysed by phospho-N-acetylmuramoyl-pentapeptide-transferase: mraY (QGN23_09760).
- MurAc(oyl-L-Ala-D-gamma-Glu-L-Lys-D-Ala-D-Ala)-diphospho-undecaprenol => Undecaprenyl-diphospho-N-acetylmuramoyl-(N-acetylglucosamine)-L-alanyl-gamma-D-glutamyl-L-lysyl-D-alanyl-D-alanine. MurAc(oyl-L-Ala-D-gamma-Glu-L-Lys-D-Ala-D-Ala)-diphospho-undecaprenol + UDP-N-acetyl-alpha-D-glucosamine <=> Undecaprenyl-diphospho-N-acetylmuramoyl-(N-acetylglucosamine)-L-alanyl-gamma-D-glutamyl-L-lysyl-D-alanyl-D-alanine + UDP (R05662, EC 2.4.1.227). Catalysed by UDP-N-acetylglucosamine--N-acetylmuramyl-(pentapeptide) pyrophosphoryl-undecaprenol N-acetylglucosamine transferase: murG (QGN23_09775).
- UDP-N-acetylmuramoyl-L-alanyl-D-glutamate => UDP-N-acetylmuramoyl-L-alanyl-gamma-D-glutamyl-meso-2,6-diaminopimelate. ATP + UDP-N-acetylmuramoyl-L-alanyl-D-glutamate + meso-2,6-Diaminoheptanedioate <=> ADP + Orthophosphate + UDP-N-acetylmuramoyl-L-alanyl-gamma-D-glutamyl-meso-2,6-diaminopimelate (R02788, EC 6.3.2.13). Catalysed by UDP-N-acetylmuramoyl-L-alanyl-D-glutamate--2,6-diaminopimelate ligase: QGN23_09755.
- UDP-N-acetylmuramoyl-L-alanyl-gamma-D-glutamyl-meso-2,6-diaminopimelate + D-Alanyl-D-alanine => UDP-N-acetylmuramoyl-L-alanyl-D-glutamyl-6-carboxy-L-lysyl-D-alanyl-D-alanine. ATP + UDP-N-acetylmuramoyl-L-alanyl-gamma-D-glutamyl-meso-2,6-diaminopimelate + D-Alanyl-D-alanine <=> ADP + Orthophosphate + UDP-N-acetylmuramoyl-L-alanyl-D-glutamyl-6-carboxy-L-lysyl-D-alanyl-D-alanine (R04617, EC 6.3.2.10). Catalysed by Alr-MurF fusion protein: QGN23_10035; UDP-N-acetylmuramoyl-tripeptide--D-alanyl-D-alanine ligase: murF.
- UDP-N-acetylmuramoyl-L-alanyl-D-glutamyl-6-carboxy-L-lysyl-D-alanyl-D-alanine + di-trans,poly-cis-Undecaprenyl phosphate => Undecaprenyl-diphospho-N-acetylmuramoyl-L-alanyl-D-glutamyl-meso-2,6-diaminopimeloyl-D-alanyl-D-alanine. UDP-N-acetylmuramoyl-L-alanyl-D-glutamyl-6-carboxy-L-lysyl-D-alanyl-D-alanine + di-trans,poly-cis-Undecaprenyl phosphate <=> UMP + Undecaprenyl-diphospho-N-acetylmuramoyl-L-alanyl-D-glutamyl-meso-2,6-diaminopimeloyl-D-alanyl-D-alanine (R05630, EC 2.7.8.13). Catalysed by phospho-N-acetylmuramoyl-pentapeptide-transferase: mraY.
- Undecaprenyl-diphospho-N-acetylmuramoyl-L-alanyl-D-glutamyl-meso-2,6-diaminopimeloyl-D-alanyl-D-alanine => Undecaprenyl-diphospho-N-acetylmuramoyl-(N-acetylglucosamine)-L-alanyl-D-glutamyl-meso-2,6-diaminopimeloyl-D-alanyl-D-alanine. Undecaprenyl-diphospho-N-acetylmuramoyl-L-alanyl-D-glutamyl-meso-2,6-diaminopimeloyl-D-alanyl-D-alanine + UDP-N-acetyl-alpha-D-glucosamine <=> Undecaprenyl-diphospho-N-acetylmuramoyl-(N-acetylglucosamine)-L-alanyl-D-glutamyl-meso-2,6-diaminopimeloyl-D-alanyl-D-alanine + UDP (R05032, EC 2.4.1.227). Catalysed by UDP-N-acetylglucosamine--N-acetylmuramyl-(pentapeptide) pyrophosphoryl-undecaprenol N-acetylglucosamine transferase: murG.
- UDP-N-acetyl-3-(1-carboxyvinyl)-D-glucosamine => UDP-N-acetylmuramate. UDP-N-acetylmuramate + NADP+ <=> UDP-N-acetyl-3-(1-carboxyvinyl)-D-glucosamine + NADPH + H+ (R03192, EC 1.3.1.98). Catalysed by UDP-N-acetylmuramate dehydrogenase: murB.
- D-Alanine <=> D-Alanyl-D-alanine. ATP + 2 D-Alanine <=> ADP + Orthophosphate + D-Alanyl-D-alanine (R01150, EC 6.3.2.4). Catalysed by D-alanine-D-alanine ligase: QGN23_12245.
- trans,trans-Farnesyl diphosphate => di-trans,poly-cis-Undecaprenyl diphosphate. trans,trans-Farnesyl diphosphate + 8 Isopentenyl diphosphate <=> di-trans,poly-cis-Undecaprenyl diphosphate + 8 Diphosphate (R06447, EC 2.5.1.31). Catalysed by undecaprenyl diphosphate synthase: QGN23_08880.
- di-trans,poly-cis-Undecaprenyl diphosphate => di-trans,poly-cis-Undecaprenyl phosphate. di-trans,poly-cis-Undecaprenyl diphosphate + H2O <=> di-trans,poly-cis-Undecaprenyl phosphate + Orthophosphate (R05627, EC 3.6.1.27). Catalysed by undecaprenyl-diphosphatase: QGN23_03965; undecaprenyl-diphosphatase: QGN23_05645.

[Other genes on the map]
- mtgA (QGN23_03440): monofunctional biosynthetic peptidoglycan transglycosylase [K03814; EC 2.4.99.28]
- QGN23_10595: transglycosylase domain-containing protein [K05366; EC 2.4.99.28, 3.4.16.4]
- QGN23_09770: FtsW/RodA/SpoVE family cell cycle protein [K03588; EC 2.4.99.28]
- rodA (QGN23_10520): rod shape-determining protein RodA [K05837; EC 2.4.99.28]
- QGN23_10515: penicillin-binding transpeptidase domain-containing protein [K05515; EC 3.4.16.4]
- QGN23_09750: penicillin-binding transpeptidase domain-containing protein [K03587; EC 3.4.16.4]
- dacB (QGN23_01655): D-alanyl-D-alanine carboxypeptidase/D-alanyl-D-alanine-endopeptidase [K07259; EC 3.4.16.4, 3.4.21.-]
- dacB (QGN23_04980): D-alanyl-D-alanine carboxypeptidase/D-alanyl-D-alanine-endopeptidase [K07259; EC 3.4.16.4, 3.4.21.-]
